Mild drought

Organism: Setaria viridis
Source: Plant Reactome R-SVI-9928970

Inferred computationally, by protein orthology, from the curated rice pathway; names of forms and residue numbers follow that pathway's proteins.

Part of: Flowering under drought stress
Contains the pathways:
- Drought escape (DE) via ABA-dependent pathway
- Drought escape (DE) via ABA-independent pathway

Genes (sub-pathways included) (14): LOC117836303, LOC117836519, LOC117836532, LOC117839322, LOC117842219, LOC117851402, LOC117852063, LOC117852344, LOC117856904, LOC117857839, LOC117862454, SEVIR_4G102300v2, SEVIR_7G031000v2, SEVIR_9G019800v2